UDP-alpha-D-glucuronate biosynthesis in Ramlibacter henchirensis

Class: Nucleotide-sugar biosynthesis. Proteins placed by automatic annotation (unreviewed entries).

Sub-pathway: UDP-alpha-D-glucuronate from UDP-alpha-D-glucose
Step 1 of 1: UDP-glucose 6-dehydrogenase (EC 1.1.1.22). Genes: EZ313_06125 (A0A4Z0C811)
  UDP-alpha-D-glucose + 2 NAD(+) + H2O = UDP-alpha-D-glucuronate + 2 NADH + 3 H(+) [RHEA:23596]
